Organism: Solanum tuberosum
Source: MapMan bin assignment (Mercator4 v7, UniTato)

Genes assigned to this bin (41):
Soltu.DM.03G003340, Soltu.DM.02G001690, Soltu.DM.12G018710, Soltu.DM.04G037700, Soltu.DM.08G023460, Soltu.DM.12G026400, Soltu.DM.02G005280, Soltu.DM.06G004150, Soltu.DM.07G013420, Soltu.DM.10G023310, Soltu.DM.09G002120, Soltu.DM.04G018200, Soltu.DM.04G007500, Soltu.DM.01G009210, Soltu.DM.04G037710, Soltu.DM.09G005600, Soltu.DM.06G004140, Soltu.DM.07G012750, Soltu.DM.01G051870, Soltu.DM.05G014640, Soltu.DM.10G021230, Soltu.DM.05G006350, Soltu.DM.09G006680, Soltu.DM.01G005680, Soltu.DM.05G006240,
Soltu.DM.10G018260, Soltu.DM.06G031000, Soltu.DM.07G025920, Soltu.DM.01G009410, Soltu.DM.07G003410, Soltu.DM.11G018650, Soltu.DM.05G012420, Soltu.DM.08G019720, Soltu.DM.10G000360, Soltu.DM.01G030020, Soltu.DM.06G022340, Sotub01g021450, Soltu.DM.08G011840, Soltu.DM.11G026010, Soltu.DM.12G009040, Soltu.DM.01G015110

MapMan bin: 18 > 4 > 1 > 33 > 1
Identifier: 18.4.1.33.1
Parent bin: 18 > 4 > 1 > 33
